Lipoprotein biosynthesis (diacylglyceryl transfer) in Lapidilactobacillus dextrinicus DSM 20335

Class: Protein modification. Proteins placed by automatic annotation (unreviewed entries).

Member: phosphatidylglycerol--prolipoprotein diacylglyceryl transferase (EC 2.5.1.145). Genes: lgt (FC84_GL000785, A0A0R2BFY7)
  L-cysteinyl-[prolipoprotein] + a 1,2-diacyl-sn-glycero-3-phospho-(1'-sn-glycerol) = an S-1,2-diacyl-sn-glyceryl-L-cysteinyl-[prolipoprotein] + sn-glycerol 1-phosphate + H(+) [RHEA:56712]
